Carnitine biosynthesis in Loxia curvirostra

Class: Amine and polyamine biosynthesis. Proteins placed by automatic annotation (unreviewed entries).

Member: trimethyllysine dioxygenase (EC 1.14.11.8). Genes: Tmlhe (LOXCUR_R14045, A0A7K7JBF3)
  N(6),N(6),N(6)-trimethyl-L-lysine + 2-oxoglutarate + O2 = (3S)-3-hydroxy-N(6),N(6),N(6)-trimethyl-L-lysine + succinate + CO2 [RHEA:14181]
Member: gamma-butyrobetaine dioxygenase (EC 1.14.11.1). Genes: Bbox1 (LOXCUR_R03217, A0A7K7IS90)
  4-(trimethylamino)butanoate + 2-oxoglutarate + O2 = carnitine + succinate + CO2 [RHEA:24028]
